Organism: Lactiplantibacillus plantarum WCFS1. Proteins placed by automatic annotation (unreviewed entries).

Sub-pathway: L-histidine from 5-phospho-alpha-D-ribose 1-diphosphate
Step 8 of 9: histidinol-phosphatase (EC 3.1.3.15). Genes: hisK (lp_2563, F9UR78)
  L-histidinol phosphate + H2O = L-histidinol + phosphate [RHEA:14465]

Pathway: L-histidine biosynthesis (amino-acid biosynthesis) in Lactiplantibacillus plantarum WCFS1.
